A KEGG organism pathway
Organism: Leucobacter muris (Prokaryotes > Bacteria > Actinomycetota > Leucobacter)
Derived from the reference map by orthology, which does not show that the pathway is active here.
Only part of this genome's gene assignments is listed here.

[Reactions]
- Glutathione => Cys-Gly + L-Glutamate. Glutathione + H2O <=> Cys-Gly + L-Glutamate (R00494, EC 3.4.19.13). Catalysed by gamma-glutamyltranspeptidase / glutathione hydrolase: Leucomu_12695.
- Cys-Gly => Glycine + L-Cysteine. Cys-Gly + H2O <=> L-Cysteine + Glycine (R00899, EC 3.4.11.1, 3.4.11.2). Catalysed by leucyl aminopeptidase: Leucomu_02760; aminopeptidase N: pepN (Leucomu_06665).
- Glutathione + L-Amino acid => (5-L-Glutamyl)-L-amino acid + Cys-Gly. Glutathione + L-Amino acid <=> Cys-Gly + (5-L-Glutamyl)-L-amino acid (R01262, EC 2.3.2.2). Catalysed by gamma-glutamyltranspeptidase / glutathione hydrolase: Leucomu_12695.
- R-S-Glutathione => R-S-Cysteinylglycine + L-Glutamate. R-S-Glutathione + H2O <=> R-S-Cysteinylglycine + L-Glutamate (R03916, EC 2.3.2.2). Catalysed by gamma-glutamyltranspeptidase / glutathione hydrolase: Leucomu_12695.
- R-S-Cysteinylglycine => S-Substituted L-cysteine + Glycine. R-S-Cysteinylglycine + H2O <=> S-Substituted L-cysteine + Glycine (R04951, EC 3.4.11.1, 3.4.11.2). Catalysed by leucyl aminopeptidase: Leucomu_02760; aminopeptidase N: pepN.
- NADP+ => NADPH. Isocitrate + NADP+ <=> 2-Oxoglutarate + CO2 + NADPH + H+ (R00267, EC 1.1.1.42). Catalysed by isocitrate dehydrogenase: Leucomu_12140.
- NADP+ => NADPH. 6-Phospho-D-gluconate + NADP+ <=> D-Ribulose 5-phosphate + CO2 + NADPH + H+ (R01528, EC 1.1.1.44). Catalysed by 6-phosphogluconate dehydrogenase: gnd (Leucomu_06615), gndA (Leucomu_08245).

This pathway is Glutathione metabolism - Leucobacter muris.
KEGG pathway leu00480
Class: Metabolism > Metabolism of other amino acids
